A KEGG organism pathway
Organism: Acidisarcina polymorpha (Prokaryotes > Bacteria > Acidobacteriota > Acidisarcina)
Genes are placed on KEGG's reference pathway by orthology. The organism may not use every step.

## Reaction sequence 1 (genes listed for only part of it)
1. Pyruvate => (R)-2-Methylmalate. Reaction R07399. No gene is listed for this step.
2. (R)-2-Methylmalate <=> 2-Methylmaleate. (R)-2-Methylmalate <=> 2-Methylmaleate + H2O (R03896, EC 4.2.1.35). Catalysed by 3-isopropylmalate/(R)-2-methylmalate dehydratase large subunit: ACPOL_1111, ACPOL_6286; 3-isopropylmalate/(R)-2-methylmalate dehydratase small subunit: ACPOL_1112, ACPOL_6285.
3. 2-Methylmaleate <=> D-erythro-3-Methylmalate. 2-Methylmaleate + H2O <=> D-erythro-3-Methylmalate (R03898, EC 4.2.1.35). Catalysed by 3-isopropylmalate/(R)-2-methylmalate dehydratase large subunit: ACPOL_1111, ACPOL_6286; 3-isopropylmalate/(R)-2-methylmalate dehydratase small subunit: ACPOL_1112, ACPOL_6285.
4. D-erythro-3-Methylmalate <=> 2-Oxobutanoate. 2-Oxobutanoate + CO2 + NADH + H+ <=> D-erythro-3-Methylmalate + NAD+ (R00994, EC 1.1.1.85). Catalysed by 3-isopropylmalate dehydrogenase: ACPOL_1110, ACPOL_6287.

## Further reactions
Pyruvate => Parapyruvate. Parapyruvate <=> 2 Pyruvate (R00008, EC 4.1.3.17). Catalysed by 4-hydroxy-4-methyl-2-oxoglutarate aldolase: ACPOL_3978.
Pyruvate => (S)-2-Acetolactate. (S)-2-Acetolactate + CO2 <=> 2 Pyruvate (R00226, EC 2.2.1.6). Catalysed by acetolactate synthase I/II/III large subunit: ACPOL_1114, ACPOL_2200; acetolactate synthase I/III small subunit: ACPOL_1115.
Itaconate <=> Itaconyl-CoA. ATP + Itaconate + CoA <=> ADP + Orthophosphate + Itaconyl-CoA (R02404, EC 6.2.1.5). Catalysed by succinyl-CoA synthetase alpha subunit: ACPOL_3609; succinyl-CoA synthetase beta subunit: ACPOL_3610.
(3S)-Citramalyl-CoA <=> Itaconyl-CoA. (3S)-Citramalyl-CoA <=> Itaconyl-CoA + H2O (R02491, EC 4.2.1.56). Catalysed by itaconyl-CoA hydratase / mesaconyl-C4 CoA hydratase: ACPOL_0784.

The pathway described above: C5-Branched dibasic acid metabolism - Acidisarcina polymorpha
KEGG pathway abas00660
Class: Metabolism > Carbohydrate metabolism
